Lipopolysaccharide biosynthesis in Pukyongiella litopenaei

Class: Bacterial outer membrane biogenesis. Proteins placed by automatic annotation (unreviewed entries).

Member: 3-deoxy-8-phosphooctulonate synthase (EC 2.5.1.55). Genes: kdsA (C6Y53_14170, A0A2S0MS87)
  D-arabinose 5-phosphate + phosphoenolpyruvate + H2O = 3-deoxy-alpha-D-manno-2-octulosonate-8-phosphate + phosphate [RHEA:14053]
